UMP biosynthesis via salvage pathway in Colletotrichum fioriniae PJ7

Class: Pyrimidine metabolism. Proteins placed by automatic annotation (unreviewed entries).

Other members. Genes: CFIO01_11561 (A0A010Q7E8)
